MapMan bin: Protein modification > phosphorylation
Species: Olea europaea
Database: MapMan bin assignment (PLAZA 5.0)
Identifier: 18.4
Parent bin: Protein modification
Child terms with annotated genes: Protein modification > phosphorylation > TKL protein kinase superfamily (705); Protein modification > phosphorylation > protein kinase (CDC7) (2); Protein modification > phosphorylation > protein kinase (Haspin) (1); Protein modification > phosphorylation > bifunctional protein kinase and mRNA endoribonuclease (IRE) (3); Protein modification > phosphorylation > protein kinase (NAK) (4); Protein modification > phosphorylation > protein kinase (NEK) (9); Protein modification > phosphorylation > protein kinase (SCY1) (4); Protein modification > phosphorylation > protein kinase (TTK) (2); Protein modification > phosphorylation > protein kinase (ULK) (6); Protein modification > phosphorylation > protein kinase (VPS15) (2); Protein modification > phosphorylation > protein kinase (WEE) (1); Protein modification > phosphorylation > STE protein kinase superfamily (56); Protein modification > phosphorylation > protein kinase (TLK) (2); Protein modification > phosphorylation > atypical protein kinase (RIO) (3); Protein modification > phosphorylation > atypical protein kinase (ABC1) (23); Protein modification > phosphorylation > bifunctional cGMP-dependent protein kinase and phosphatase (PKG) (2); Protein modification > phosphorylation > protein tyrosine phosphatase (PTP) superfamily (7); Protein modification > phosphorylation > protein serine/threonine phosphatase superfamily (144); Protein modification > phosphorylation > protein aspartate phosphatase superfamily (32); Protein modification > phosphorylation > protein dual-specifity phosphatase families (10); Protein modification > phosphorylation > CMGC protein kinase superfamily (103); Protein modification > phosphorylation > CK protein kinase superfamily (22); Protein modification > phosphorylation > CAMK protein kinase superfamily (110); Protein modification > phosphorylation > AGC protein kinase superfamily (43); Protein modification > phosphorylation > protein kinase (Aurora) (2); Protein modification > phosphorylation > protein kinase (BUB) (1); Protein modification > phosphorylation > protein kinase (BUD32) (1)

Protein modification > phosphorylation > TKL protein kinase superfamily (705):
Oeu000098.1, Oeu000134.1, Oeu000308.1, Oeu000374.1, Oeu000409.1, Oeu000457.2, Oeu000507.1, Oeu000518.1, Oeu000539.1, Oeu000740.1, Oeu000751.1, Oeu000909.1, Oeu000918.2, Oeu001079.2, Oeu001098.1, Oeu001127.1, Oeu001170.1, Oeu001286.1, Oeu001337.1, Oeu001378.1, Oeu001393.1, Oeu001399.1, Oeu001448.1, Oeu001449.1, Oeu001588.1,
Oeu001589.1, Oeu001631.1, Oeu001726.1, Oeu001741.1, Oeu001758.1, Oeu001844.1, Oeu001855.1, Oeu001865.1, Oeu001956.4, Oeu001974.1, Oeu002110.2, Oeu002169.1, Oeu002237.1, Oeu002420.1, Oeu002688.1, Oeu002710.1, Oeu002756.2, Oeu002930.1, Oeu002974.1, Oeu002978.1, Oeu002986.1, Oeu003170.1, Oeu003406.1, Oeu003448.1, Oeu003449.1,
Oeu003527.1, Oeu003555.1, Oeu003625.2, Oeu003676.1, Oeu003956.1, Oeu004070.1, Oeu004352.1, Oeu004406.2, Oeu004432.1, Oeu004588.1, Oeu004898.1, Oeu005170.1, Oeu005184.1, Oeu005337.1, Oeu005642.1, Oeu005711.1, Oeu005843.1, Oeu006092.1, Oeu006120.1, Oeu006362.1, Oeu006683.1, Oeu006684.1, Oeu006759.1, Oeu006774.1, Oeu006776.1,
Oeu006777.1, Oeu006778.2, Oeu006780.4, Oeu006885.1, Oeu006886.1, Oeu006964.1, Oeu007016.1, Oeu007087.1, Oeu007414.1, Oeu007494.1, Oeu007594.1, Oeu007686.1, Oeu007824.1, Oeu008121.1, Oeu008151.1, Oeu008316.1, Oeu008636.1, Oeu008681.1, Oeu008682.1, Oeu008683.1, Oeu008781.1, Oeu008959.1, Oeu009038.1, Oeu009046.1, Oeu009170.1,
Oeu009179.1, Oeu009282.1, Oeu009418.1, Oeu009487.1, Oeu009582.1, Oeu009586.1, Oeu009741.1, Oeu009805.1, Oeu009855.2, Oeu009895.2, Oeu009921.1, Oeu010091.1, Oeu010105.1, Oeu010182.1, Oeu010203.1, Oeu010394.1, Oeu010623.1, Oeu010901.1, Oeu010942.1, Oeu010973.1, Oeu011049.1, Oeu011059.1, Oeu011092.1, Oeu011325.2, Oeu011337.1,
Oeu011416.1, Oeu011903.2, Oeu011927.1, Oeu011953.1, Oeu012158.1, Oeu012284.1, Oeu012384.1, Oeu012432.1, Oeu012457.2, Oeu012554.1, Oeu012640.1, Oeu012663.1, Oeu012675.1, Oeu012679.1, Oeu013264.1, Oeu013266.1, Oeu013499.1, Oeu013520.2, Oeu013607.1, Oeu013616.1, Oeu013719.2, Oeu013830.1, Oeu013946.1, Oeu014006.1, Oeu014146.2,
Oeu014167.2, Oeu014363.1, Oeu014517.3, Oeu014811.1, Oeu015008.1, Oeu015009.1, Oeu015099.1, Oeu015103.2, Oeu015174.2, Oeu015175.2, Oeu015250.1, Oeu015276.1, Oeu015550.1, Oeu015770.1, Oeu015886.1, Oeu015909.1, Oeu015993.1, Oeu015997.2, Oeu016140.2, Oeu016148.1, Oeu016240.4, Oeu016361.2, Oeu016659.2, Oeu016660.2, Oeu016705.1,
Oeu016729.1, Oeu016886.1, Oeu016902.2, Oeu016904.2, Oeu016978.1, Oeu017005.1, Oeu017107.3, Oeu017124.1, Oeu017315.1, Oeu017336.1, Oeu017387.1, Oeu017558.1, Oeu017648.1, Oeu017785.2, Oeu017803.1, Oeu017804.1, Oeu017808.1, Oeu017810.1, Oeu017964.1, Oeu017996.1, Oeu018145.1, Oeu018146.1, Oeu018165.1, Oeu018256.1, Oeu018302.1,
Oeu018572.1, Oeu018598.1, Oeu018644.1, Oeu018665.1, Oeu018706.1, Oeu018717.1, Oeu018809.1, Oeu019092.1, Oeu019093.1, Oeu019109.1, Oeu019308.1, Oeu019355.1, Oeu019382.1, Oeu019392.1, Oeu019395.1, Oeu019404.1, Oeu019460.1, Oeu019462.1, Oeu019529.1, Oeu019721.1, Oeu019945.2, Oeu019978.1, Oeu020053.1, Oeu020054.1, Oeu020125.1,
Oeu020350.1, Oeu020753.1, Oeu020762.1, Oeu020820.1, Oeu020984.1, Oeu021026.1, Oeu021029.1, Oeu021075.6, Oeu021114.1, Oeu021123.1, Oeu021244.1, Oeu021301.1, Oeu021692.1, Oeu021833.1, Oeu021970.1, Oeu022021.1, Oeu022130.1, Oeu022132.1, Oeu022215.1, Oeu022258.1, Oeu022305.1, Oeu022459.1, Oeu022471.1, Oeu022502.1, Oeu022524.1,
Oeu022702.2, Oeu022780.1, Oeu022845.1, Oeu022887.3, Oeu023070.1, Oeu023209.1, Oeu023274.1, Oeu023275.1, Oeu023277.1, Oeu023347.1, Oeu023426.1, Oeu023443.1, Oeu023820.1, Oeu023919.1, Oeu023928.1, Oeu023994.1, Oeu024125.1, Oeu024196.1, Oeu024213.1, Oeu024437.1, Oeu024710.1, Oeu024752.1, Oeu024764.1, Oeu024866.1, Oeu024880.1,
Oeu024924.2, Oeu024990.1, Oeu025122.1, Oeu025153.1, Oeu025261.1, Oeu025367.1, Oeu025467.2, Oeu025470.3, Oeu025480.1, Oeu025538.1, Oeu025921.1, Oeu026028.1, Oeu026043.2, Oeu026197.1, Oeu026239.1, Oeu026289.1, Oeu026472.1, Oeu026677.1, Oeu026800.1, Oeu026823.1, Oeu026918.1, Oeu026955.4, Oeu027004.1, Oeu027229.1, Oeu027292.2,
Oeu027422.1, Oeu027639.1, Oeu027655.3, Oeu027672.1, Oeu027677.2, Oeu027796.2, Oeu027814.1, Oeu027997.1, Oeu028343.1, Oeu028358.1, Oeu028542.1, Oeu028592.3, Oeu028698.1, Oeu028716.1, Oeu028786.1, Oeu029040.2, Oeu029121.1, Oeu029237.1, Oeu029329.1, Oeu029416.2, Oeu029434.1, Oeu029475.1, Oeu029547.1, Oeu029670.3, Oeu029797.1,
Oeu030083.1, Oeu030087.2, Oeu030153.1, Oeu030637.1, Oeu030769.2, Oeu030793.1, Oeu030813.2, Oeu030845.1, Oeu030861.1, Oeu030891.1, Oeu030902.1, Oeu031064.1, Oeu031145.1, Oeu031362.5, Oeu031364.1, Oeu031420.1, Oeu031456.1, Oeu031760.1, Oeu031857.2, Oeu032011.1, Oeu032077.1, Oeu032126.1, Oeu032815.1, Oeu032857.1, Oeu032895.1,
Oeu032898.1, Oeu032925.1, Oeu033063.1, Oeu033068.1, Oeu033118.1, Oeu033133.1, Oeu033134.1, Oeu033156.1, Oeu033186.1, Oeu033577.1, Oeu033578.1, Oeu033580.1, Oeu033771.1, Oeu033841.1, Oeu033844.1, Oeu033845.1, Oeu033909.1, Oeu034485.1, Oeu034715.1, Oeu034719.1, Oeu034808.1, Oeu034868.1, Oeu034945.1, Oeu034983.1, Oeu035048.2,
Oeu035104.1, Oeu035138.1, Oeu035274.2, Oeu035397.3, Oeu035499.1, Oeu035845.1, Oeu035914.1, Oeu035922.1, Oeu036084.1, Oeu036125.1, Oeu036201.1, Oeu036220.1, Oeu036313.1, Oeu036337.2, Oeu036368.1, Oeu036373.1, Oeu036378.1, Oeu036379.1, Oeu036382.1, Oeu036389.1, Oeu036397.1, Oeu036404.1, Oeu036558.1, Oeu036662.1, Oeu036735.1,
Oeu036852.1, Oeu036930.1, Oeu036950.1, Oeu036960.1, Oeu037115.1, Oeu037195.1, Oeu037307.1, Oeu037458.1, Oeu037476.1, Oeu037619.1, Oeu037838.1, Oeu038025.2, Oeu038066.1, Oeu038201.1, Oeu038304.1, Oeu038377.1, Oeu038378.2, Oeu038741.1, Oeu038751.1, Oeu038754.1, Oeu039064.4, Oeu039153.1, Oeu039229.2, Oeu039569.2, Oeu039596.1,
Oeu039646.2, Oeu039866.1, Oeu039902.1, Oeu039917.3, Oeu040046.1, Oeu040079.1, Oeu040124.1, Oeu040178.1, Oeu040237.1, Oeu040243.1, Oeu040554.1, Oeu040624.1, Oeu040745.1, Oeu040935.1, Oeu040939.2, Oeu041175.1, Oeu041179.1, Oeu041184.1, Oeu041188.1, Oeu041191.1, Oeu041194.1, Oeu041223.1, Oeu041263.1, Oeu041292.1, Oeu041456.1,
Oeu041619.1, Oeu041641.1, Oeu041648.2, Oeu041650.1, Oeu041766.1, Oeu042130.1, Oeu042426.1, Oeu042582.1, Oeu042588.1, Oeu042592.2, Oeu042702.4, Oeu042707.1, Oeu043112.1, Oeu043370.1, Oeu043439.1, Oeu043735.1, Oeu043840.1, Oeu043897.1, Oeu044052.1, Oeu044137.1, Oeu044235.1, Oeu044324.1, Oeu044476.2, Oeu044818.1, Oeu045043.2,
Oeu045088.1, Oeu045423.2, Oeu045636.2, Oeu046060.1, Oeu046175.1, Oeu046247.1, Oeu046410.1, Oeu046549.1, Oeu046550.1, Oeu046552.2, Oeu046619.1, Oeu046721.1, Oeu046821.1, Oeu046822.1, Oeu046936.1, Oeu047115.2, Oeu047176.2, Oeu047268.1, Oeu047308.1, Oeu047377.1, Oeu047408.1, Oeu047665.1, Oeu047673.1, Oeu048098.1, Oeu048105.1,
Oeu048242.1, Oeu048366.1, Oeu048730.1, Oeu048786.1, Oeu048807.1, Oeu048837.1, Oeu048945.1, Oeu048951.1, Oeu049151.1, Oeu049282.2, Oeu049339.1, Oeu049403.1, Oeu049724.1, Oeu049734.1, Oeu049923.1, Oeu049941.3, Oeu050146.1, Oeu050309.1, Oeu050347.1, Oeu050350.1, Oeu050372.1, Oeu050383.1, Oeu050491.1, Oeu050586.1, Oeu050590.1,
Oeu050592.1, Oeu050593.1, Oeu050715.1, Oeu050794.1, Oeu050796.1, Oeu050797.1, Oeu050893.3, Oeu050931.1, Oeu051059.1, Oeu051129.2, Oeu051195.1, Oeu051418.2, Oeu051575.1, Oeu051680.1, Oeu051866.1, Oeu051993.2, Oeu051996.1, Oeu052081.1, Oeu052115.1, Oeu052152.2, Oeu052164.1, Oeu052180.1, Oeu052321.2, Oeu052398.1, Oeu052564.1,
Oeu052617.1, Oeu052643.3, Oeu052713.1, Oeu052721.1, Oeu052753.1, Oeu053118.1, Oeu053142.1, Oeu053171.1, Oeu053248.1, Oeu053407.1, Oeu053749.1, Oeu053905.1, Oeu053906.1, Oeu053965.1, Oeu054150.1, Oeu054333.1, Oeu054553.1, Oeu054615.2, Oeu054685.1, Oeu054778.1, Oeu054968.1, Oeu054974.1, Oeu055279.1, Oeu055307.1, Oeu055308.1,
Oeu055464.1, Oeu055471.1, Oeu055613.1, Oeu055655.1, Oeu055695.3, Oeu055704.1, Oeu055705.1, Oeu055707.1, Oeu055714.1, Oeu055720.1, Oeu055725.1, Oeu055732.2, Oeu055734.1, Oeu055735.1, Oeu055738.1, Oeu055739.1, Oeu055855.1, Oeu055958.1, Oeu056006.2, Oeu056090.1, Oeu056091.1, Oeu056110.1, Oeu056280.1, Oeu056522.1, Oeu056647.1,
Oeu056674.1, Oeu056723.1, Oeu056724.1, Oeu056726.1, Oeu056774.1, Oeu056806.1, Oeu056958.1, Oeu057050.1, Oeu057146.1, Oeu057261.1, Oeu057298.2, Oeu057319.1, Oeu057321.1, Oeu057397.3, Oeu057746.1, Oeu057856.1, Oeu057999.2, Oeu058151.2, Oeu058153.1, Oeu058156.1, Oeu058163.1, Oeu058210.1, Oeu058230.1, Oeu058233.1, Oeu058302.2,
Oeu058318.1, Oeu058445.2, Oeu058463.2, Oeu058486.1, Oeu058494.1, Oeu058498.1, Oeu058509.1, Oeu058639.4, Oeu058675.1, Oeu058771.1, Oeu058838.1, Oeu058995.2, Oeu059137.1, Oeu059138.1, Oeu059164.1, Oeu059165.1, Oeu059169.1, Oeu059172.1, Oeu059175.1, Oeu059178.1, Oeu059289.1, Oeu059513.1, Oeu059600.1, Oeu059804.1, Oeu059875.1,
Oeu059915.1, Oeu059927.1, Oeu060073.3, Oeu060148.1, Oeu060309.1, Oeu060323.2, Oeu060434.1, Oeu060462.1, Oeu060496.2, Oeu060498.1, Oeu060504.1, Oeu060508.1, Oeu060638.1, Oeu060656.1, Oeu060864.1, Oeu060893.1, Oeu060930.1, Oeu061242.1, Oeu061257.1, Oeu061270.1, Oeu061271.1, Oeu061522.1, Oeu061588.2, Oeu061658.1, Oeu061689.1,
Oeu061701.1, Oeu061726.1, Oeu061819.1, Oeu061922.1, Oeu061974.1, Oeu062201.1, Oeu062301.1, Oeu062391.1, Oeu062521.1, Oeu063273.1, Oeu063376.1, Oeu063554.1, Oeu063557.2, Oeu063570.1, Oeu063840.3, Oeu063845.1, Oeu063850.1, Oeu063852.1, Oeu063904.1, Oeu063989.1, Oeu064075.3, Oeu064114.1, Oeu064330.1, Oeu064374.1, Oeu064407.1,
Oeu064530.2, Oeu064703.1, Oeu064779.1, Oeu064780.1, Oeu064870.1

Protein modification > phosphorylation > protein kinase (CDC7) (2):
Oeu054277.1 Oeu037379.1

Protein modification > phosphorylation > protein kinase (Haspin) (1):
Oeu016545.1

Protein modification > phosphorylation > bifunctional protein kinase and mRNA endoribonuclease (IRE) (3):
Oeu004299.1, Oeu021990.1, Oeu035852.2

Protein modification > phosphorylation > protein kinase (NAK) (4):
- Oeu046529.3
- Oeu008244.1
- Oeu013590.1
- Oeu001005.1

Protein modification > phosphorylation > protein kinase (NEK) (9):
Oeu001034.2, Oeu002687.1, Oeu008123.1, Oeu015674.3, Oeu025762.1, Oeu031458.2, Oeu038429.1, Oeu043300.3, Oeu048841.1

Protein modification > phosphorylation > protein kinase (SCY1) (4):
Oeu028634.1, Oeu028633.1, Oeu028930.1, Oeu028929.2

Protein modification > phosphorylation > protein kinase (TTK) (2):
Oeu047924.1 Oeu030035.2

Protein modification > phosphorylation > protein kinase (ULK) (6):
Oeu013147.1, Oeu026208.1, Oeu030559.1, Oeu010168.1, Oeu053775.1, Oeu001845.1

Protein modification > phosphorylation > protein kinase (VPS15) (2):
- Oeu018580.2
- Oeu021455.1

Protein modification > phosphorylation > protein kinase (WEE) (1):
- Oeu024513.3

Protein modification > phosphorylation > STE protein kinase superfamily (56):
Oeu003578.1, Oeu003782.1, Oeu004244.1, Oeu004446.1, Oeu004874.1, Oeu004965.1, Oeu005498.1, Oeu005972.1, Oeu007123.1, Oeu009564.1, Oeu011374.1, Oeu012740.1, Oeu013132.1, Oeu013135.1, Oeu014833.1, Oeu016184.1, Oeu020075.1, Oeu020882.1, Oeu021844.3, Oeu023517.1, Oeu023764.1, Oeu024916.1, Oeu029311.3, Oeu029585.1, Oeu031963.1,
Oeu033453.3, Oeu033663.1, Oeu034552.1, Oeu036499.1, Oeu037369.1, Oeu037824.1, Oeu037959.1, Oeu039107.1, Oeu040865.1, Oeu041266.1, Oeu041267.1, Oeu041380.1, Oeu041835.2, Oeu042796.1, Oeu042801.1, Oeu043047.2, Oeu047696.1, Oeu048707.1, Oeu050266.1, Oeu050752.2, Oeu051082.2, Oeu053404.1, Oeu055097.3, Oeu057351.1, Oeu058646.1,
Oeu058978.2, Oeu061654.1, Oeu062446.1, Oeu062926.3, Oeu063327.1, Oeu064568.1

Protein modification > phosphorylation > protein kinase (TLK) (2):
Oeu026350.1, Oeu051492.1

Protein modification > phosphorylation > atypical protein kinase (RIO) (3):
Oeu019179.1, Oeu001550.1, Oeu061379.1

Protein modification > phosphorylation > atypical protein kinase (ABC1) (23):
- Oeu005845.1
- Oeu006769.1
- Oeu006853.1
- Oeu009442.1
- Oeu021582.1
- Oeu023979.1
- Oeu025167.1
- Oeu026859.1
- Oeu028382.3
- Oeu030049.1
- Oeu033691.1
- Oeu033692.1
- Oeu034811.1
- Oeu036728.2
- Oeu036977.1
- Oeu038205.1
- Oeu039386.1
- Oeu043684.1
- Oeu044973.2
- Oeu052593.2
- Oeu059294.1
- Oeu059551.1
- Oeu060890.1

Protein modification > phosphorylation > bifunctional cGMP-dependent protein kinase and phosphatase (PKG) (2):
Oeu017817.1, Oeu037985.1

Protein modification > phosphorylation > protein tyrosine phosphatase (PTP) superfamily (7):
Oeu004773.1, Oeu061770.1, Oeu007122.1, Oeu035544.1, Oeu049718.1, Oeu030010.1, Oeu036611.1

Protein modification > phosphorylation > protein serine/threonine phosphatase superfamily (144):
Oeu000952.1, Oeu001512.2, Oeu001632.2, Oeu002442.1, Oeu002519.1, Oeu002816.1, Oeu003035.3, Oeu003939.3, Oeu003943.2, Oeu004339.2, Oeu004688.1, Oeu005324.1, Oeu005985.1, Oeu006862.1, Oeu007573.1, Oeu007670.1, Oeu007764.2, Oeu009476.1, Oeu009651.1, Oeu009680.2, Oeu009808.1, Oeu009955.1, Oeu010162.1, Oeu010413.1, Oeu010777.1,
Oeu010828.1, Oeu011130.1, Oeu011766.1, Oeu012134.1, Oeu012135.1, Oeu012137.1, Oeu012548.3, Oeu013602.1, Oeu013826.2, Oeu013959.1, Oeu014527.1, Oeu015277.3, Oeu015557.1, Oeu016876.1, Oeu016988.1, Oeu017166.1, Oeu017268.1, Oeu017570.3, Oeu018038.1, Oeu019198.1, Oeu019671.4, Oeu019916.3, Oeu020243.1, Oeu020318.1, Oeu020342.2,
Oeu022514.1, Oeu023247.1, Oeu023284.1, Oeu025051.1, Oeu025613.1, Oeu025764.3, Oeu026359.1, Oeu026480.1, Oeu026737.1, Oeu026972.1, Oeu027728.2, Oeu028042.1, Oeu028969.1, Oeu028976.1, Oeu029112.2, Oeu029209.1, Oeu029647.2, Oeu030063.1, Oeu030156.1, Oeu030611.2, Oeu031447.1, Oeu031573.1, Oeu032025.1, Oeu032120.1, Oeu032286.2,
Oeu032513.2, Oeu032533.1, Oeu032733.1, Oeu033327.1, Oeu033927.2, Oeu034100.1, Oeu034170.1, Oeu035065.1, Oeu035159.1, Oeu036073.1, Oeu036350.1, Oeu036920.2, Oeu037263.1, Oeu037314.4, Oeu037761.1, Oeu038662.1, Oeu038926.2, Oeu039716.3, Oeu039978.2, Oeu040794.4, Oeu041081.1, Oeu041509.1, Oeu041699.1, Oeu041894.1, Oeu043323.1,
Oeu043388.2, Oeu043410.3, Oeu043554.1, Oeu044261.1, Oeu044779.2, Oeu044861.1, Oeu045179.1, Oeu045730.1, Oeu045755.1, Oeu046102.1, Oeu046569.1, Oeu046644.1, Oeu046665.1, Oeu046787.1, Oeu046788.1, Oeu046889.1, Oeu047357.1, Oeu048033.1, Oeu048286.1, Oeu048546.1, Oeu048589.2, Oeu048826.3, Oeu048885.1, Oeu049106.2, Oeu049115.1,
Oeu049240.1, Oeu049794.1, Oeu050332.1, Oeu050435.4, Oeu051078.1, Oeu051624.1, Oeu052017.1, Oeu052804.1, Oeu053063.1, Oeu053895.1, Oeu054007.1, Oeu054147.1, Oeu057640.1, Oeu057692.1, Oeu058387.1, Oeu058709.1, Oeu060710.1, Oeu062061.1, Oeu062899.1

Protein modification > phosphorylation > protein aspartate phosphatase superfamily (32):
Oeu055168.1, Oeu025532.3, Oeu043701.2, Oeu062169.2, Oeu041433.1, Oeu046715.1, Oeu049835.1, Oeu032113.1, Oeu040947.3, Oeu064384.1, Oeu064510.1, Oeu058921.1, Oeu057196.3, Oeu042432.1, Oeu025533.1, Oeu041665.1, Oeu040989.1, Oeu057092.3, Oeu014350.1, Oeu040547.1, Oeu034331.1, Oeu036071.3, Oeu023847.1, Oeu048248.1, Oeu019433.1,
Oeu040546.1, Oeu040548.1, Oeu023851.2, Oeu028344.1, Oeu005840.1, Oeu014699.1, Oeu017181.1

Protein modification > phosphorylation > protein dual-specifity phosphatase families (10):
Oeu059777.1, Oeu059776.1, Oeu040014.3, Oeu036755.1, Oeu037685.1, Oeu031208.1, Oeu057549.1, Oeu031878.1, Oeu038639.1, Oeu031877.1

Protein modification > phosphorylation > CMGC protein kinase superfamily (103):
- Oeu000082.1
- Oeu000144.2
- Oeu000703.2
- Oeu001077.2
- Oeu001979.1
- Oeu002250.1
- Oeu004155.1
- Oeu005596.1
- Oeu006614.1
- Oeu007031.1
- Oeu009102.1
- Oeu010626.1
- Oeu011285.1
- Oeu011689.1
- Oeu012026.2
- Oeu012106.1
- Oeu015225.1
- Oeu015890.1
- Oeu016500.2
- Oeu016550.2
- Oeu017318.1
- Oeu017865.1
- Oeu018966.4
- Oeu019016.1
- Oeu019147.2
- Oeu020311.2
- Oeu021621.1
- Oeu022120.1
- Oeu023455.2
- Oeu023530.1
- Oeu023531.1
- Oeu023560.1
- Oeu023730.1
- Oeu024398.1
- Oeu024438.1
- Oeu024975.1
- Oeu025408.1
- Oeu025637.1
- Oeu026201.1
- Oeu026654.2
- Oeu026919.1
- Oeu026993.1
- Oeu027191.2
- Oeu028992.1
- Oeu029296.2
- Oeu030275.1
- Oeu030366.1
- Oeu030594.1
- Oeu031784.1
- Oeu031798.1
- Oeu032528.1
- Oeu033298.1
- Oeu033998.1
- Oeu035528.1
- Oeu036496.2
- Oeu036595.1
- Oeu037427.1
- Oeu038061.1
- Oeu038183.1
- Oeu038346.1
- Oeu038670.2
- Oeu038700.2
- Oeu038814.1
- Oeu038934.1
- Oeu040908.1
- Oeu041174.1
- Oeu041680.1
- Oeu042029.1
- Oeu042215.1
- Oeu042516.1
- Oeu042775.1
- Oeu043390.1
- Oeu043891.1
- Oeu044592.1
- Oeu044794.1
- Oeu044977.2
- Oeu045733.1
- Oeu045859.1
- Oeu046061.1
- Oeu047271.2
- Oeu048576.1
- Oeu048639.1
- Oeu049158.1
- Oeu049159.1
- Oeu049172.1
- Oeu050683.1
- Oeu050864.1
- Oeu052463.1
- Oeu052978.1
- Oeu052979.1
- Oeu053302.1
- Oeu057320.1
- Oeu057624.1
- Oeu058108.1
- Oeu058508.1
- Oeu058736.3
- Oeu058844.1
- Oeu059250.1
- Oeu060373.1
- Oeu060661.1
- Oeu061231.1
- Oeu061233.1
- Oeu062886.1

Protein modification > phosphorylation > CK protein kinase superfamily (22):
Oeu055237.1, Oeu027296.1, Oeu003264.2, Oeu024505.1, Oeu039949.1, Oeu002251.1, Oeu003215.1, Oeu038812.2, Oeu035735.1, Oeu009701.1, Oeu026794.1, Oeu012403.3, Oeu033804.2, Oeu059159.1, Oeu041604.1, Oeu050601.1, Oeu033948.1, Oeu052041.1, Oeu064595.2, Oeu017815.1, Oeu002492.3, Oeu005089.2

Protein modification > phosphorylation > CAMK protein kinase superfamily (110):
- Oeu000115.1
- Oeu000634.1
- Oeu000845.1
- Oeu001803.1
- Oeu002200.1
- Oeu002296.1
- Oeu002458.1
- Oeu002735.1
- Oeu002778.1
- Oeu003237.1
- Oeu003241.1
- Oeu003425.1
- Oeu004140.1
- Oeu004329.1
- Oeu004870.3
- Oeu004881.1
- Oeu005008.1
- Oeu005174.1
- Oeu005205.1
- Oeu007863.1
- Oeu008137.1
- Oeu009128.1
- Oeu009254.1
- Oeu009801.1
- Oeu011366.1
- Oeu011369.1
- Oeu011805.1
- Oeu012103.1
- Oeu012218.1
- Oeu013046.1
- Oeu013458.1
- Oeu014009.1
- Oeu014534.1
- Oeu015151.1
- Oeu016679.1
- Oeu017205.1
- Oeu017436.1
- Oeu017625.1
- Oeu017627.1
- Oeu017951.1
- Oeu018376.1
- Oeu018538.1
- Oeu020164.1
- Oeu020278.1
- Oeu020663.1
- Oeu021110.1
- Oeu021841.1
- Oeu022084.1
- Oeu022740.1
- Oeu022975.1
- Oeu024608.1
- Oeu025399.1
- Oeu025910.2
- Oeu026306.3
- Oeu027217.1
- Oeu029258.2
- Oeu030001.1
- Oeu030134.1
- Oeu031311.1
- Oeu032032.1
- Oeu032249.1
- Oeu032715.1
- Oeu033150.1
- Oeu034396.2
- Oeu034471.1
- Oeu035310.1
- Oeu035666.1
- Oeu036665.1
- Oeu037024.1
- Oeu038313.1
- Oeu039540.1
- Oeu039863.2
- Oeu039905.1
- Oeu040013.1
- Oeu042939.1
- Oeu043114.1
- Oeu043144.1
- Oeu043180.1
- Oeu044428.1
- Oeu044429.1
- Oeu044642.3
- Oeu044711.1
- Oeu045019.1
- Oeu049749.2
- Oeu050080.1
- Oeu050085.1
- Oeu050399.1
- Oeu050660.1
- Oeu050748.1
- Oeu052461.1
- Oeu053483.1
- Oeu054395.2
- Oeu054428.1
- Oeu057023.1
- Oeu057673.2
- Oeu057680.3
- Oeu057779.1
- Oeu057808.1
- Oeu058748.4
- Oeu059055.1
- Oeu059145.1
- Oeu060438.1
- Oeu060443.1
- Oeu063086.1
- Oeu063618.2
- Oeu063917.1
- Oeu064311.1
- Oeu064872.1
- Oeu064873.1
- Oeu064874.1

Protein modification > phosphorylation > AGC protein kinase superfamily (43):
Oeu001384.2, Oeu002654.1, Oeu002782.1, Oeu002944.1, Oeu003650.1, Oeu005092.1, Oeu005639.1, Oeu011255.1, Oeu012711.1, Oeu015095.1, Oeu018040.1, Oeu018155.1, Oeu018731.1, Oeu019753.1, Oeu021714.1, Oeu022384.3, Oeu025971.1, Oeu026940.1, Oeu028182.1, Oeu028210.4, Oeu029429.1, Oeu029437.1, Oeu029457.1, Oeu031764.3, Oeu033803.1,
Oeu034672.1, Oeu035744.1, Oeu036194.1, Oeu040524.1, Oeu041165.2, Oeu042011.1, Oeu046620.2, Oeu046940.1, Oeu047513.2, Oeu049983.2, Oeu049984.1, Oeu050199.1, Oeu052058.1, Oeu054832.1, Oeu058468.1, Oeu059157.1, Oeu062390.1, Oeu064655.1

Protein modification > phosphorylation > protein kinase (Aurora) (2):
Oeu038821.1 Oeu061537.1

Protein modification > phosphorylation > protein kinase (BUB) (1):
- Oeu036070.3

Protein modification > phosphorylation > protein kinase (BUD32) (1):
- Oeu025750.1
